Cc11_g05650 targets (part 3 of 3)
Coffea canephora, PlantRegMap

Method: promoter scan with the factor's binding motif, no further support

Genes with the motif in their promoter, continued:
Cc07_g01140, Cc07_g01160, Cc07_g01170, Cc07_g01180, Cc07_g01200, Cc07_g01220, Cc07_g01250, Cc07_g01270, Cc07_g01280, Cc07_g01290, Cc07_g01310, Cc07_g01330, Cc07_g01400, Cc07_g01420, Cc07_g01430, Cc07_g01460, Cc07_g01510, Cc07_g01520, Cc07_g01590, Cc07_g01640, Cc07_g01720, Cc07_g01760, Cc07_g01770, Cc07_g01780, Cc07_g01820,
Cc07_g01870, Cc07_g01910, Cc07_g01920, Cc07_g01990, Cc07_g02020, Cc07_g02040, Cc07_g02060, Cc07_g02080, Cc07_g02090, Cc07_g02160, Cc07_g02170, Cc07_g02190, Cc07_g02210, Cc07_g02220, Cc07_g02260, Cc07_g02280, Cc07_g02380, Cc07_g02390, Cc07_g02400, Cc07_g02410, Cc07_g02490, Cc07_g02510, Cc07_g02540, Cc07_g02550, Cc07_g02570,
Cc07_g02590, Cc07_g02600, Cc07_g02610, Cc07_g02660, Cc07_g02670, Cc07_g02760, Cc07_g02780, Cc07_g02790, Cc07_g02810, Cc07_g02860, Cc07_g02870, Cc07_g02950, Cc07_g02960, Cc07_g02990, Cc07_g03150, Cc07_g03210, Cc07_g03240, Cc07_g03250, Cc07_g03330, Cc07_g03350, Cc07_g03370, Cc07_g03390, Cc07_g03400, Cc07_g03470, Cc07_g03550,
Cc07_g03580, Cc07_g03600, Cc07_g03610, Cc07_g03630, Cc07_g03640, Cc07_g03670, Cc07_g03680, Cc07_g03710, Cc07_g03720, Cc07_g03750, Cc07_g03760, Cc07_g03790, Cc07_g03850, Cc07_g03910, Cc07_g03920, Cc07_g04030, Cc07_g04060, Cc07_g04160, Cc07_g04180, Cc07_g04220, Cc07_g04260, Cc07_g04270, Cc07_g04280, Cc07_g04290, Cc07_g04350,
Cc07_g04400, Cc07_g04470, Cc07_g04600, Cc07_g04670, Cc07_g04770, Cc07_g04830, Cc07_g04880, Cc07_g04910, Cc07_g04980, Cc07_g04990, Cc07_g05030, Cc07_g05040, Cc07_g05110, Cc07_g05150, Cc07_g05170, Cc07_g05240, Cc07_g05250, Cc07_g05340, Cc07_g05360, Cc07_g05370, Cc07_g05410, Cc07_g05430, Cc07_g05450, Cc07_g05510, Cc07_g05520,
Cc07_g05560, Cc07_g05640, Cc07_g05670, Cc07_g05690, Cc07_g05850, Cc07_g05950, Cc07_g06000, Cc07_g06060, Cc07_g06140, Cc07_g06150, Cc07_g06160, Cc07_g06180, Cc07_g06220, Cc07_g06240, Cc07_g06250, Cc07_g06270, Cc07_g06280, Cc07_g06340, Cc07_g06370, Cc07_g06450, Cc07_g06460, Cc07_g06520, Cc07_g06560, Cc07_g06580, Cc07_g06600,
Cc07_g06680, Cc07_g06740, Cc07_g06750, Cc07_g06770, Cc07_g06810, Cc07_g06890, Cc07_g06900, Cc07_g06960, Cc07_g06970, Cc07_g07080, Cc07_g07090, Cc07_g07100, Cc07_g07120, Cc07_g07190, Cc07_g07240, Cc07_g07250, Cc07_g07260, Cc07_g07300, Cc07_g07340, Cc07_g07350, Cc07_g07380, Cc07_g07400, Cc07_g07410, Cc07_g07420, Cc07_g07440,
Cc07_g07490, Cc07_g07500, Cc07_g07520, Cc07_g07540, Cc07_g07550, Cc07_g07560, Cc07_g07570, Cc07_g07650, Cc07_g07680, Cc07_g07750, Cc07_g07770, Cc07_g07780, Cc07_g07810, Cc07_g07830, Cc07_g07990, Cc07_g08010, Cc07_g08120, Cc07_g08180, Cc07_g08200, Cc07_g08220, Cc07_g08300, Cc07_g08460, Cc07_g08470, Cc07_g08480, Cc07_g08650,
Cc07_g08660, Cc07_g08730, Cc07_g08740, Cc07_g08760, Cc07_g08790, Cc07_g08830, Cc07_g08870, Cc07_g08930, Cc07_g09000, Cc07_g09050, Cc07_g09060, Cc07_g09070, Cc07_g09130, Cc07_g09140, Cc07_g09150, Cc07_g09170, Cc07_g09180, Cc07_g09220, Cc07_g09230, Cc07_g09240, Cc07_g09340, Cc07_g09420, Cc07_g09450, Cc07_g09460, Cc07_g09510,
Cc07_g09520, Cc07_g09570, Cc07_g09580, Cc07_g09610, Cc07_g09620, Cc07_g09630, Cc07_g09640, Cc07_g09650, Cc07_g09700, Cc07_g09800, Cc07_g09890, Cc07_g09900, Cc07_g10160, Cc07_g10170, Cc07_g10190, Cc07_g10240, Cc07_g10250, Cc07_g10290, Cc07_g10300, Cc07_g10330, Cc07_g10390, Cc07_g10410, Cc07_g10420, Cc07_g10430, Cc07_g10470,
Cc07_g10500, Cc07_g10510, Cc07_g10520, Cc07_g10640, Cc07_g10650, Cc07_g10660, Cc07_g10700, Cc07_g10750, Cc07_g10790, Cc07_g10800, Cc07_g10840, Cc07_g10860, Cc07_g10890, Cc07_g10910, Cc07_g10940, Cc07_g10990, Cc07_g11010, Cc07_g11070, Cc07_g11090, Cc07_g11120, Cc07_g11130, Cc07_g11150, Cc07_g11180, Cc07_g11230, Cc07_g11240,
Cc07_g11270, Cc07_g11390, Cc07_g11400, Cc07_g11410, Cc07_g11450, Cc07_g11530, Cc07_g11540, Cc07_g11590, Cc07_g11630, Cc07_g11700, Cc07_g11720, Cc07_g11770, Cc07_g11780, Cc07_g11830, Cc07_g11860, Cc07_g11870, Cc07_g11880, Cc07_g12020, Cc07_g12180, Cc07_g12190, Cc07_g12240, Cc07_g12280, Cc07_g12310, Cc07_g12360, Cc07_g12370,
Cc07_g12380, Cc07_g12410, Cc07_g12480, Cc07_g12510, Cc07_g12620, Cc07_g12640, Cc07_g12710, Cc07_g12760, Cc07_g12770, Cc07_g12800, Cc07_g12840, Cc07_g12870, Cc07_g12880, Cc07_g12930, Cc07_g12940, Cc07_g13040, Cc07_g13100, Cc07_g13170, Cc07_g13180, Cc07_g13190, Cc07_g13230, Cc07_g13250, Cc07_g13350, Cc07_g13380, Cc07_g13390,
Cc07_g13450, Cc07_g13460, Cc07_g13540, Cc07_g13590, Cc07_g13680, Cc07_g13690, Cc07_g13710, Cc07_g13810, Cc07_g14010, Cc07_g14070, Cc07_g14080, Cc07_g14110, Cc07_g14150, Cc07_g14220, Cc07_g14230, Cc07_g14260, Cc07_g14300, Cc07_g14330, Cc07_g14340, Cc07_g14420, Cc07_g14430, Cc07_g14470, Cc07_g14500, Cc07_g14600, Cc07_g14660,
Cc07_g14720, Cc07_g14750, Cc07_g14780, Cc07_g14830, Cc07_g14850, Cc07_g14860, Cc07_g15030, Cc07_g15040, Cc07_g15110, Cc07_g15130, Cc07_g15170, Cc07_g15200, Cc07_g15230, Cc07_g15280, Cc07_g15290, Cc07_g15310, Cc07_g15380, Cc07_g15410, Cc07_g15420, Cc07_g15460, Cc07_g15510, Cc07_g15530, Cc07_g15540, Cc07_g15560, Cc07_g15570,
Cc07_g15620, Cc07_g15750, Cc07_g15820, Cc07_g15850, Cc07_g15860, Cc07_g16000, Cc07_g16010, Cc07_g16040, Cc07_g16110, Cc07_g16170, Cc07_g16230, Cc07_g16340, Cc07_g16440, Cc07_g16560, Cc07_g16580, Cc07_g16600, Cc07_g16730, Cc07_g16770, Cc07_g16780, Cc07_g16840, Cc07_g16890, Cc07_g17050, Cc07_g17060, Cc07_g17070, Cc07_g17080,
Cc07_g17090, Cc07_g17100, Cc07_g17110, Cc07_g17120, Cc07_g17130, Cc07_g17140, Cc07_g17150, Cc07_g17160, Cc07_g17170, Cc07_g17180, Cc07_g17190, Cc07_g17200, Cc07_g17210, Cc07_g17260, Cc07_g17410, Cc07_g17430, Cc07_g17500, Cc07_g17540, Cc07_g17570, Cc07_g17790, Cc07_g17800, Cc07_g17850, Cc07_g17880, Cc07_g17940, Cc07_g17970,
Cc07_g17980, Cc07_g17990, Cc07_g18000, Cc07_g18010, Cc07_g18050, Cc07_g18090, Cc07_g18120, Cc07_g18140, Cc07_g18180, Cc07_g18240, Cc07_g18250, Cc07_g18330, Cc07_g18390, Cc07_g18410, Cc07_g18440, Cc07_g18450, Cc07_g18530, Cc07_g18570, Cc07_g18580, Cc07_g18590, Cc07_g18660, Cc07_g18700, Cc07_g18710, Cc07_g18720, Cc07_g18730,
Cc07_g18740, Cc07_g18750, Cc07_g18770, Cc07_g18810, Cc07_g18830, Cc07_g19000, Cc07_g19070, Cc07_g19080, Cc07_g19160, Cc07_g19180, Cc07_g19320, Cc07_g19360, Cc07_g19410, Cc07_g19440, Cc07_g19500, Cc07_g19530, Cc07_g19630, Cc07_g19720, Cc07_g19770, Cc07_g19820, Cc07_g19860, Cc07_g19910, Cc07_g19930, Cc07_g19980, Cc07_g20000,
Cc07_g20340, Cc07_g20350, Cc07_g20420, Cc07_g20440, Cc07_g20470, Cc07_g20730, Cc07_g20840, Cc07_g20850, Cc07_g21070, Cc07_g21090, Cc07_g21130, Cc07_g21140, Cc07_g21280, Cc07_g21330, Cc07_g21350, Cc07_g21360, Cc07_g21420, Cc08_g00110, Cc08_g00130, Cc08_g00140, Cc08_g00150, Cc08_g00170, Cc08_g00180, Cc08_g00190, Cc08_g00220,
Cc08_g00230, Cc08_g00300, Cc08_g00350, Cc08_g00400, Cc08_g00420, Cc08_g00430, Cc08_g00440, Cc08_g00450, Cc08_g00490, Cc08_g00530, Cc08_g00540, Cc08_g00560, Cc08_g00570, Cc08_g00650, Cc08_g00660, Cc08_g00680, Cc08_g00700, Cc08_g00740, Cc08_g00800, Cc08_g00840, Cc08_g00920, Cc08_g00930, Cc08_g00940, Cc08_g00960, Cc08_g01020,
Cc08_g01060, Cc08_g01080, Cc08_g01130, Cc08_g01280, Cc08_g01310, Cc08_g01330, Cc08_g01340, Cc08_g01390, Cc08_g01500, Cc08_g01510, Cc08_g01550, Cc08_g01570, Cc08_g01580, Cc08_g01640, Cc08_g01680, Cc08_g01700, Cc08_g01730, Cc08_g01790, Cc08_g01850, Cc08_g01880, Cc08_g01890, Cc08_g01930, Cc08_g01970, Cc08_g02080, Cc08_g02100,
Cc08_g02110, Cc08_g02180, Cc08_g02190, Cc08_g02360, Cc08_g02370, Cc08_g02410, Cc08_g02490, Cc08_g02510, Cc08_g02520, Cc08_g02550, Cc08_g02560, Cc08_g02580, Cc08_g02590, Cc08_g02750, Cc08_g02790, Cc08_g02800, Cc08_g02810, Cc08_g02820, Cc08_g02850, Cc08_g02870, Cc08_g02880, Cc08_g02900, Cc08_g02930, Cc08_g02970, Cc08_g03000,
Cc08_g03030, Cc08_g03080, Cc08_g03090, Cc08_g03120, Cc08_g03200, Cc08_g03210, Cc08_g03220, Cc08_g03230, Cc08_g03250, Cc08_g03270, Cc08_g03280, Cc08_g03290, Cc08_g03300, Cc08_g03330, Cc08_g03340, Cc08_g03360, Cc08_g03370, Cc08_g03430, Cc08_g03460, Cc08_g03470, Cc08_g03520, Cc08_g03540, Cc08_g03560, Cc08_g03600, Cc08_g03680,
Cc08_g03700, Cc08_g03840, Cc08_g03940, Cc08_g03950, Cc08_g03990, Cc08_g04020, Cc08_g04040, Cc08_g04270, Cc08_g04330, Cc08_g04340, Cc08_g04360, Cc08_g04380, Cc08_g04520, Cc08_g04530, Cc08_g04610, Cc08_g04640, Cc08_g04650, Cc08_g04670, Cc08_g04800, Cc08_g04900, Cc08_g04950, Cc08_g05000, Cc08_g05030, Cc08_g05060, Cc08_g05190,
Cc08_g05230, Cc08_g05250, Cc08_g05370, Cc08_g05400, Cc08_g05450, Cc08_g05460, Cc08_g05480, Cc08_g05530, Cc08_g05610, Cc08_g05640, Cc08_g05750, Cc08_g05790, Cc08_g05820, Cc08_g05900, Cc08_g05920, Cc08_g05960, Cc08_g06010, Cc08_g06040, Cc08_g06100, Cc08_g06110, Cc08_g06350, Cc08_g06360, Cc08_g06370, Cc08_g06390, Cc08_g06480,
Cc08_g06530, Cc08_g06620, Cc08_g06680, Cc08_g06730, Cc08_g06810, Cc08_g06830, Cc08_g06860, Cc08_g06930, Cc08_g06950, Cc08_g06960, Cc08_g07010, Cc08_g07060, Cc08_g07150, Cc08_g07190, Cc08_g07310, Cc08_g07330, Cc08_g07420, Cc08_g07460, Cc08_g07540, Cc08_g07590, Cc08_g07610, Cc08_g07630, Cc08_g07650, Cc08_g07680, Cc08_g07800,
Cc08_g07810, Cc08_g07820, Cc08_g07930, Cc08_g07950, Cc08_g08010, Cc08_g08140, Cc08_g08150, Cc08_g08170, Cc08_g08220, Cc08_g08250, Cc08_g08260, Cc08_g08290, Cc08_g08300, Cc08_g08400, Cc08_g08500, Cc08_g08510, Cc08_g08540, Cc08_g08920, Cc08_g09000, Cc08_g09010, Cc08_g09020, Cc08_g09030, Cc08_g09040, Cc08_g09170, Cc08_g09180,
Cc08_g09250, Cc08_g09420, Cc08_g09440, Cc08_g09450, Cc08_g09510, Cc08_g09560, Cc08_g09580, Cc08_g09590, Cc08_g09600, Cc08_g09710, Cc08_g09740, Cc08_g09850, Cc08_g09860, Cc08_g09870, Cc08_g09940, Cc08_g10110, Cc08_g10150, Cc08_g10220, Cc08_g10260, Cc08_g10310, Cc08_g10400, Cc08_g10430, Cc08_g10500, Cc08_g10510, Cc08_g10570,
Cc08_g10620, Cc08_g10640, Cc08_g10680, Cc08_g10800, Cc08_g10810, Cc08_g10830, Cc08_g10850, Cc08_g10910, Cc08_g10920, Cc08_g10940, Cc08_g10980, Cc08_g11000, Cc08_g11010, Cc08_g11070, Cc08_g11100, Cc08_g11210, Cc08_g11260, Cc08_g11270, Cc08_g11390, Cc08_g11410, Cc08_g11510, Cc08_g11520, Cc08_g11600, Cc08_g11620, Cc08_g11630,
Cc08_g11640, Cc08_g11770, Cc08_g11780, Cc08_g11790, Cc08_g11800, Cc08_g11820, Cc08_g11840, Cc08_g11880, Cc08_g11900, Cc08_g11950, Cc08_g12020, Cc08_g12040, Cc08_g12050, Cc08_g12060, Cc08_g12070, Cc08_g12100, Cc08_g12120, Cc08_g12230, Cc08_g12260, Cc08_g12300, Cc08_g12310, Cc08_g12440, Cc08_g12490, Cc08_g12510, Cc08_g12550,
Cc08_g12630, Cc08_g12660, Cc08_g12670, Cc08_g12700, Cc08_g12720, Cc08_g12750, Cc08_g12760, Cc08_g12810, Cc08_g12830, Cc08_g12870, Cc08_g12890, Cc08_g12910, Cc08_g12920, Cc08_g12930, Cc08_g12950, Cc08_g12960, Cc08_g12970, Cc08_g13030, Cc08_g13040, Cc08_g13050, Cc08_g13070, Cc08_g13160, Cc08_g13190, Cc08_g13200, Cc08_g13220,
Cc08_g13300, Cc08_g13310, Cc08_g13390, Cc08_g13400, Cc08_g13420, Cc08_g13430, Cc08_g13460, Cc08_g13470, Cc08_g13490, Cc08_g13530, Cc08_g13550, Cc08_g13580, Cc08_g13640, Cc08_g13680, Cc08_g13700, Cc08_g13780, Cc08_g13810, Cc08_g13850, Cc08_g13920, Cc08_g13940, Cc08_g13950, Cc08_g13970, Cc08_g14080, Cc08_g14090, Cc08_g14160,
Cc08_g14190, Cc08_g14280, Cc08_g14300, Cc08_g14350, Cc08_g14410, Cc08_g14420, Cc08_g14440, Cc08_g14480, Cc08_g14520, Cc08_g14530, Cc08_g14640, Cc08_g14660, Cc08_g14770, Cc08_g14810, Cc08_g14820, Cc08_g14910, Cc08_g14940, Cc08_g15040, Cc08_g15070, Cc08_g15080, Cc08_g15160, Cc08_g15190, Cc08_g15210, Cc08_g15250, Cc08_g15310,
Cc08_g15360, Cc08_g15410, Cc08_g15450, Cc08_g15540, Cc08_g15560, Cc08_g15680, Cc08_g15690, Cc08_g15710, Cc08_g15720, Cc08_g15750, Cc08_g15780, Cc08_g15820, Cc08_g15960, Cc08_g15980, Cc08_g16010, Cc08_g16140, Cc08_g16230, Cc08_g16260, Cc08_g16270, Cc08_g16280, Cc08_g16310, Cc08_g16330, Cc08_g16340, Cc08_g16350, Cc08_g16400,
Cc08_g16410, Cc08_g16420, Cc08_g16430, Cc08_g16440, Cc08_g16460, Cc08_g16470, Cc08_g16480, Cc08_g16570, Cc08_g16590, Cc08_g16600, Cc08_g16610, Cc08_g16650, Cc08_g16690, Cc08_g16740, Cc08_g16760, Cc08_g16800, Cc08_g16840, Cc08_g16870, Cc08_g16900, Cc08_g16920, Cc08_g16940, Cc08_g16960, Cc08_g16970, Cc08_g17000, Cc08_g17030,
Cc08_g17040, Cc08_g17070, Cc08_g17090, Cc09_g00060, Cc09_g00120, Cc09_g00130, Cc09_g00140, Cc09_g00180, Cc09_g00200, Cc09_g00440, Cc09_g00500, Cc09_g00560, Cc09_g00590, Cc09_g00600, Cc09_g00620, Cc09_g00630, Cc09_g00650, Cc09_g00660, Cc09_g00680, Cc09_g00770, Cc09_g00860, Cc09_g00900, Cc09_g01000, Cc09_g01010, Cc09_g01020,
Cc09_g01120, Cc09_g01140, Cc09_g01190, Cc09_g01310, Cc09_g01320, Cc09_g01390, Cc09_g01430, Cc09_g01440, Cc09_g01480, Cc09_g01520, Cc09_g01580, Cc09_g01630, Cc09_g01720, Cc09_g01790, Cc09_g01820, Cc09_g01860, Cc09_g01910, Cc09_g01960, Cc09_g02010, Cc09_g02120, Cc09_g02140, Cc09_g02170, Cc09_g02250, Cc09_g02310, Cc09_g02330,
Cc09_g02360, Cc09_g02400, Cc09_g02440, Cc09_g02480, Cc09_g02490, Cc09_g02530, Cc09_g02550, Cc09_g02570, Cc09_g02590, Cc09_g02620, Cc09_g02650, Cc09_g02670, Cc09_g02810, Cc09_g02930, Cc09_g02940, Cc09_g02960, Cc09_g03070, Cc09_g03080, Cc09_g03100, Cc09_g03140, Cc09_g03150, Cc09_g03180, Cc09_g03220, Cc09_g03250, Cc09_g03260,
Cc09_g03270, Cc09_g03310, Cc09_g03330, Cc09_g03340, Cc09_g03400, Cc09_g03410, Cc09_g03440, Cc09_g03460, Cc09_g03480, Cc09_g03490, Cc09_g03530, Cc09_g03550, Cc09_g03560, Cc09_g03600, Cc09_g03630, Cc09_g03690, Cc09_g03700, Cc09_g03780, Cc09_g03870, Cc09_g03990, Cc09_g04020, Cc09_g04050, Cc09_g04070, Cc09_g04090, Cc09_g04130,
Cc09_g04210, Cc09_g04220, Cc09_g04250, Cc09_g04450, Cc09_g04460, Cc09_g04470, Cc09_g04520, Cc09_g04530, Cc09_g04630, Cc09_g04670, Cc09_g04690, Cc09_g04700, Cc09_g04720, Cc09_g04740, Cc09_g04820, Cc09_g04840, Cc09_g04880, Cc09_g04900, Cc09_g04970, Cc09_g05020, Cc09_g05030, Cc09_g05040, Cc09_g05060, Cc09_g05080, Cc09_g05260,
Cc09_g05300, Cc09_g05360, Cc09_g05370, Cc09_g05390, Cc09_g05420, Cc09_g05480, Cc09_g05500, Cc09_g05570, Cc09_g05660, Cc09_g05720, Cc09_g05740, Cc09_g05750, Cc09_g05780, Cc09_g05810, Cc09_g05820, Cc09_g06010, Cc09_g06050, Cc09_g06060, Cc09_g06070, Cc09_g06130, Cc09_g06180, Cc09_g06300, Cc09_g06330, Cc09_g06360, Cc09_g06410,
Cc09_g06440, Cc09_g06500, Cc09_g06620, Cc09_g06640, Cc09_g06650, Cc09_g06680, Cc09_g06700, Cc09_g06770, Cc09_g06790, Cc09_g06800, Cc09_g06820, Cc09_g06950, Cc09_g06960, Cc09_g06990, Cc09_g07060, Cc09_g07070, Cc09_g07150, Cc09_g07260, Cc09_g07320, Cc09_g07330, Cc09_g07370, Cc09_g07420, Cc09_g07470, Cc09_g07540, Cc09_g07560,
Cc09_g07710, Cc09_g07780, Cc09_g07800, Cc09_g07810, Cc09_g07870, Cc09_g07900, Cc09_g07940, Cc09_g08040, Cc09_g08050, Cc09_g08060, Cc09_g08090, Cc09_g08110, Cc09_g08130, Cc09_g08200, Cc09_g08250, Cc09_g08340, Cc09_g08400, Cc09_g08520, Cc09_g08550, Cc09_g08580, Cc09_g08600, Cc09_g08760, Cc09_g08810, Cc09_g08830, Cc09_g08890,
Cc09_g08940, Cc09_g09090, Cc09_g09100, Cc09_g09130, Cc09_g09140, Cc09_g09150, Cc09_g09170, Cc09_g09190, Cc09_g09230, Cc09_g09250, Cc09_g09270, Cc09_g09280, Cc09_g09320, Cc09_g09340, Cc09_g09370, Cc09_g09380, Cc09_g09390, Cc09_g09400, Cc09_g09430, Cc09_g09450, Cc09_g09460, Cc09_g09470, Cc09_g09530, Cc09_g09550, Cc09_g09650,
Cc09_g09680, Cc09_g09690, Cc09_g09700, Cc09_g09740, Cc09_g09760, Cc09_g09780, Cc09_g09820, Cc09_g09840, Cc09_g09860, Cc09_g09910, Cc09_g09930, Cc09_g09970, Cc09_g10000, Cc09_g10020, Cc09_g10030, Cc09_g10060, Cc09_g10090, Cc09_g10160, Cc09_g10170, Cc09_g10180, Cc09_g10190, Cc09_g10230, Cc09_g10280, Cc09_g10320, Cc09_g10360,
Cc09_g10430, Cc09_g10530, Cc09_g10550, Cc09_g10580, Cc09_g10610, Cc09_g10620, Cc09_g10630, Cc09_g10650, Cc09_g10660, Cc09_g10670, Cc09_g10760, Cc09_g10770, Cc09_g10790, Cc09_g10820, Cc09_g10840, Cc09_g10870, Cc09_g10920, Cc09_g10930, Cc10_g00060, Cc10_g00120, Cc10_g00160, Cc10_g00200, Cc10_g00210, Cc10_g00220, Cc10_g00230,
Cc10_g00240, Cc10_g00270, Cc10_g00280, Cc10_g00290, Cc10_g00340, Cc10_g00370, Cc10_g00410, Cc10_g00530, Cc10_g00540, Cc10_g00550, Cc10_g00580, Cc10_g00610, Cc10_g00670, Cc10_g00680, Cc10_g00760, Cc10_g00770, Cc10_g00810, Cc10_g00840, Cc10_g00850, Cc10_g00940, Cc10_g01000, Cc10_g01060, Cc10_g01220, Cc10_g01250, Cc10_g01300,
Cc10_g01400, Cc10_g01420, Cc10_g01470, Cc10_g01500, Cc10_g01520, Cc10_g01560, Cc10_g01590, Cc10_g01630, Cc10_g01680, Cc10_g01690, Cc10_g01700, Cc10_g01730, Cc10_g01820, Cc10_g01880, Cc10_g01900, Cc10_g01950, Cc10_g01990, Cc10_g02030, Cc10_g02130, Cc10_g02140, Cc10_g02150, Cc10_g02200, Cc10_g02210, Cc10_g02220, Cc10_g02240,
Cc10_g02260, Cc10_g02290, Cc10_g02310, Cc10_g02360, Cc10_g02370, Cc10_g02420, Cc10_g02470, Cc10_g02500, Cc10_g02510, Cc10_g02560, Cc10_g02570, Cc10_g02620, Cc10_g02720, Cc10_g02730, Cc10_g02780, Cc10_g02840, Cc10_g02850, Cc10_g02920, Cc10_g03020, Cc10_g03080, Cc10_g03110, Cc10_g03170, Cc10_g03180, Cc10_g03200, Cc10_g03230,
Cc10_g03260, Cc10_g03290, Cc10_g03300, Cc10_g03330, Cc10_g03340, Cc10_g03370, Cc10_g03420, Cc10_g03590, Cc10_g03610, Cc10_g03680, Cc10_g03720, Cc10_g03730, Cc10_g03740, Cc10_g03750, Cc10_g03800, Cc10_g03850, Cc10_g03870, Cc10_g03940, Cc10_g03950, Cc10_g03990, Cc10_g04000, Cc10_g04030, Cc10_g04090, Cc10_g04100, Cc10_g04120,
Cc10_g04140, Cc10_g04180, Cc10_g04260, Cc10_g04270, Cc10_g04310, Cc10_g04340, Cc10_g04350, Cc10_g04370, Cc10_g04460, Cc10_g04530, Cc10_g04560, Cc10_g04610, Cc10_g04690, Cc10_g04700, Cc10_g04710, Cc10_g04760, Cc10_g04780, Cc10_g04810, Cc10_g04890, Cc10_g05000, Cc10_g05060, Cc10_g05080, Cc10_g05140, Cc10_g05150, Cc10_g05200,
Cc10_g05280, Cc10_g05320, Cc10_g05540, Cc10_g05610, Cc10_g05670, Cc10_g05690, Cc10_g05840, Cc10_g05850, Cc10_g06040, Cc10_g06060, Cc10_g06140, Cc10_g06160, Cc10_g06320, Cc10_g06360, Cc10_g06410, Cc10_g06420, Cc10_g06520, Cc10_g06550, Cc10_g06580, Cc10_g06590, Cc10_g06630, Cc10_g06640, Cc10_g06670, Cc10_g06680, Cc10_g06770,
Cc10_g06870, Cc10_g07000, Cc10_g07050, Cc10_g07060, Cc10_g07090, Cc10_g07110, Cc10_g07250, Cc10_g07320, Cc10_g07330, Cc10_g07360, Cc10_g07380, Cc10_g07400, Cc10_g07410, Cc10_g07430, Cc10_g07440, Cc10_g07490, Cc10_g07560, Cc10_g07570, Cc10_g07580, Cc10_g07600, Cc10_g07620, Cc10_g07630, Cc10_g07650, Cc10_g07720, Cc10_g07750,
Cc10_g07760, Cc10_g07780, Cc10_g07790, Cc10_g07810, Cc10_g07840, Cc10_g07850, Cc10_g07910, Cc10_g07920, Cc10_g07940, Cc10_g08010, Cc10_g08070, Cc10_g08150, Cc10_g08180, Cc10_g08200, Cc10_g08220, Cc10_g08230, Cc10_g08260, Cc10_g08270, Cc10_g08300, Cc10_g08360, Cc10_g08370, Cc10_g08440, Cc10_g08510, Cc10_g08620, Cc10_g08630,
Cc10_g08650, Cc10_g08740, Cc10_g08860, Cc10_g08870, Cc10_g08900, Cc10_g08910, Cc10_g08960, Cc10_g08990, Cc10_g09000, Cc10_g09010, Cc10_g09110, Cc10_g09130, Cc10_g09140, Cc10_g09150, Cc10_g09160, Cc10_g09200, Cc10_g09230, Cc10_g09280, Cc10_g09390, Cc10_g09420, Cc10_g09530, Cc10_g09590, Cc10_g09620, Cc10_g09690, Cc10_g09820,
Cc10_g10060, Cc10_g10110, Cc10_g10150, Cc10_g10220, Cc10_g10240, Cc10_g10260, Cc10_g10310, Cc10_g10380, Cc10_g10410, Cc10_g10430, Cc10_g10520, Cc10_g10600, Cc10_g10670, Cc10_g10720, Cc10_g10760, Cc10_g10860, Cc10_g10920, Cc10_g10980, Cc10_g11030, Cc10_g11120, Cc10_g11140, Cc10_g11290, Cc10_g11300, Cc10_g11310, Cc10_g11360,
Cc10_g11400, Cc10_g11410, Cc10_g11440, Cc10_g11460, Cc10_g11480, Cc10_g11490, Cc10_g11510, Cc10_g11660, Cc10_g11690, Cc10_g11730, Cc10_g11760, Cc10_g11770, Cc10_g11800, Cc10_g11820, Cc10_g11860, Cc10_g11980, Cc10_g12010, Cc10_g12030, Cc10_g12080, Cc10_g12100, Cc10_g12200, Cc10_g12420, Cc10_g12430, Cc10_g12460, Cc10_g12550,
Cc10_g12560, Cc10_g12610, Cc10_g12650, Cc10_g12690, Cc10_g12700, Cc10_g12720, Cc10_g12740, Cc10_g12970, Cc10_g13090, Cc10_g13110, Cc10_g13120, Cc10_g13130, Cc10_g13140, Cc10_g13200, Cc10_g13210, Cc10_g13230, Cc10_g13250, Cc10_g13370, Cc10_g13410, Cc10_g13450, Cc10_g13480, Cc10_g13520, Cc10_g13540, Cc10_g13570, Cc10_g13640,
Cc10_g13650, Cc10_g13670, Cc10_g13700, Cc10_g13730, Cc10_g13740, Cc10_g13750, Cc10_g13970, Cc10_g14000, Cc10_g14010, Cc10_g14140, Cc10_g14160, Cc10_g14170, Cc10_g14210, Cc10_g14250, Cc10_g14280, Cc10_g14390, Cc10_g14540, Cc10_g14550, Cc10_g14610, Cc10_g14620, Cc10_g14640, Cc10_g14680, Cc10_g14770, Cc10_g14830, Cc10_g14840,
Cc10_g14870, Cc10_g14900, Cc10_g14970, Cc10_g14980, Cc10_g15010, Cc10_g15090, Cc10_g15100, Cc10_g15190, Cc10_g15210, Cc10_g15270, Cc10_g15280, Cc10_g15380, Cc10_g15470, Cc10_g15520, Cc10_g15530, Cc10_g15540, Cc10_g15620, Cc10_g15640, Cc10_g15670, Cc10_g15680, Cc10_g15720, Cc10_g15730, Cc10_g15740, Cc10_g15760, Cc10_g15770,
Cc10_g15780, Cc10_g15800, Cc10_g15810, Cc10_g15850, Cc10_g15910, Cc10_g15920, Cc10_g15950, Cc10_g15970, Cc10_g15980, Cc10_g16020, Cc10_g16070, Cc10_g16090, Cc10_g16160, Cc10_g16180, Cc10_g16190, Cc10_g16200, Cc10_g16210, Cc10_g16220, Cc10_g16230, Cc10_g16280, Cc10_g16360, Cc10_g16370, Cc10_g16470, Cc11_g00050, Cc11_g00070,
Cc11_g00140, Cc11_g00160, Cc11_g00260, Cc11_g00290, Cc11_g00310, Cc11_g00320, Cc11_g00330, Cc11_g00350, Cc11_g00380, Cc11_g00440, Cc11_g00540, Cc11_g00550, Cc11_g00560, Cc11_g00570, Cc11_g00580, Cc11_g00690, Cc11_g00700, Cc11_g00820, Cc11_g00860, Cc11_g01010, Cc11_g01080, Cc11_g01110, Cc11_g01140, Cc11_g01150, Cc11_g01200,
Cc11_g01220, Cc11_g01240, Cc11_g01320, Cc11_g01360, Cc11_g01480, Cc11_g01540, Cc11_g01570, Cc11_g01650, Cc11_g01680, Cc11_g01730, Cc11_g01750, Cc11_g01760, Cc11_g01770, Cc11_g01800, Cc11_g01810, Cc11_g01820, Cc11_g01850, Cc11_g01860, Cc11_g01870, Cc11_g01890, Cc11_g01900, Cc11_g01940, Cc11_g02090, Cc11_g02180, Cc11_g02280,
Cc11_g02330, Cc11_g02420, Cc11_g02550, Cc11_g02580, Cc11_g02610, Cc11_g02650, Cc11_g02680, Cc11_g02710, Cc11_g02730, Cc11_g02780, Cc11_g02830, Cc11_g03000, Cc11_g03040, Cc11_g03150, Cc11_g03220, Cc11_g03230, Cc11_g03290, Cc11_g03310, Cc11_g03360, Cc11_g03380, Cc11_g03420, Cc11_g03530, Cc11_g03540, Cc11_g03550, Cc11_g03640,
Cc11_g03700, Cc11_g03710, Cc11_g03740, Cc11_g03800, Cc11_g03820, Cc11_g03830, Cc11_g03900, Cc11_g03920, Cc11_g04050, Cc11_g04070, Cc11_g04080, Cc11_g04160, Cc11_g04200, Cc11_g04260, Cc11_g04280, Cc11_g04340, Cc11_g04490, Cc11_g04500, Cc11_g04510, Cc11_g04550, Cc11_g04630, Cc11_g04650, Cc11_g04670, Cc11_g04680, Cc11_g04720,
Cc11_g04730, Cc11_g04760, Cc11_g04770, Cc11_g04780, Cc11_g04790, Cc11_g04850, Cc11_g04890, Cc11_g04950, Cc11_g05020, Cc11_g05040, Cc11_g05080, Cc11_g05090, Cc11_g05110, Cc11_g05190, Cc11_g05250, Cc11_g05320, Cc11_g05620, Cc11_g05640, Cc11_g05650, Cc11_g05670, Cc11_g05680, Cc11_g05730, Cc11_g05760, Cc11_g05780, Cc11_g05790,
Cc11_g05820, Cc11_g05840, Cc11_g05850, Cc11_g05860, Cc11_g05890, Cc11_g06060, Cc11_g06070, Cc11_g06110, Cc11_g06130, Cc11_g06150, Cc11_g06230, Cc11_g06260, Cc11_g06300, Cc11_g06310, Cc11_g06330, Cc11_g06410, Cc11_g06420, Cc11_g06520, Cc11_g06550, Cc11_g06600, Cc11_g06700, Cc11_g06880, Cc11_g06920, Cc11_g06950, Cc11_g06960,
Cc11_g06990, Cc11_g07220, Cc11_g07270, Cc11_g07290, Cc11_g07350, Cc11_g07390, Cc11_g07460, Cc11_g07550, Cc11_g07600, Cc11_g07720, Cc11_g07730, Cc11_g07740, Cc11_g07820, Cc11_g07830, Cc11_g07880, Cc11_g07980, Cc11_g08160, Cc11_g08210, Cc11_g08220, Cc11_g08230, Cc11_g08240, Cc11_g08460, Cc11_g08520, Cc11_g08550, Cc11_g08700,
Cc11_g08720, Cc11_g08820, Cc11_g08860, Cc11_g08950, Cc11_g08980, Cc11_g09030, Cc11_g09050, Cc11_g09100, Cc11_g09110, Cc11_g09140, Cc11_g09180, Cc11_g09220, Cc11_g09230, Cc11_g09260, Cc11_g09280, Cc11_g09490, Cc11_g09530, Cc11_g09610, Cc11_g09630, Cc11_g09670, Cc11_g09700, Cc11_g09720, Cc11_g09760, Cc11_g09800, Cc11_g09820,
Cc11_g09880, Cc11_g09890, Cc11_g09900, Cc11_g09910, Cc11_g10030, Cc11_g10070, Cc11_g10080, Cc11_g10110, Cc11_g10130, Cc11_g10140, Cc11_g10180, Cc11_g10210, Cc11_g10230, Cc11_g10240, Cc11_g10530, Cc11_g10560, Cc11_g10570, Cc11_g10640, Cc11_g10650, Cc11_g10660, Cc11_g10680, Cc11_g10690, Cc11_g10700, Cc11_g10750, Cc11_g10840,
Cc11_g10890, Cc11_g10920, Cc11_g10970, Cc11_g11010, Cc11_g11040, Cc11_g11140, Cc11_g11250, Cc11_g11380, Cc11_g11390, Cc11_g11420, Cc11_g11430, Cc11_g11460, Cc11_g11580, Cc11_g11670, Cc11_g11690, Cc11_g11760, Cc11_g11810, Cc11_g11820, Cc11_g11830, Cc11_g11880, Cc11_g11930, Cc11_g11960, Cc11_g12000, Cc11_g12090, Cc11_g12100,
Cc11_g12120, Cc11_g12130, Cc11_g12140, Cc11_g12170, Cc11_g12210, Cc11_g12220, Cc11_g12290, Cc11_g12300, Cc11_g12440, Cc11_g12480, Cc11_g12500, Cc11_g12530, Cc11_g12600, Cc11_g12630, Cc11_g12640, Cc11_g12670, Cc11_g12680, Cc11_g12690, Cc11_g12720, Cc11_g12780, Cc11_g12790, Cc11_g12800, Cc11_g12830, Cc11_g12850, Cc11_g12870,
Cc11_g12890, Cc11_g12990, Cc11_g13010, Cc11_g13020, Cc11_g13030, Cc11_g13110, Cc11_g13130, Cc11_g13150, Cc11_g13160, Cc11_g13240, Cc11_g13250, Cc11_g13270, Cc11_g13310, Cc11_g13330, Cc11_g13370, Cc11_g13430, Cc11_g13440, Cc11_g13520, Cc11_g13530, Cc11_g13560, Cc11_g13580, Cc11_g13610, Cc11_g13620, Cc11_g13750, Cc11_g13770,
Cc11_g13780, Cc11_g13800, Cc11_g13810, Cc11_g13820, Cc11_g13830, Cc11_g13850, Cc11_g13870, Cc11_g13890, Cc11_g13900, Cc11_g13910, Cc11_g13920, Cc11_g13960, Cc11_g13980, Cc11_g13990, Cc11_g14010, Cc11_g14030, Cc11_g14060, Cc11_g14080, Cc11_g14090, Cc11_g14110, Cc11_g14170, Cc11_g14200, Cc11_g14240, Cc11_g14320, Cc11_g14330,
Cc11_g14410, Cc11_g14480, Cc11_g14500, Cc11_g14520, Cc11_g14580, Cc11_g14600, Cc11_g14620, Cc11_g14650, Cc11_g14660, Cc11_g14690, Cc11_g14720, Cc11_g14730, Cc11_g14770, Cc11_g14790, Cc11_g14860, Cc11_g14870, Cc11_g14880, Cc11_g14890, Cc11_g14910, Cc11_g14940, Cc11_g14970, Cc11_g14990, Cc11_g15010, Cc11_g15040, Cc11_g15060,
Cc11_g15090, Cc11_g15100, Cc11_g15120, Cc11_g15130, Cc11_g15180, Cc11_g15210, Cc11_g15290, Cc11_g15300, Cc11_g15470, Cc11_g15530, Cc11_g15540, Cc11_g15590, Cc11_g15700, Cc11_g15710, Cc11_g15740, Cc11_g15820, Cc11_g15840, Cc11_g15860, Cc11_g15890, Cc11_g15930, Cc11_g15980, Cc11_g16020, Cc11_g16060, Cc11_g16090, Cc11_g16110,
Cc11_g16190, Cc11_g16210, Cc11_g16230, Cc11_g16320, Cc11_g16470, Cc11_g16490, Cc11_g16510, Cc11_g16530, Cc11_g16580, Cc11_g16600, Cc11_g16640, Cc11_g16670, Cc11_g16690, Cc11_g16700, Cc11_g16710, Cc11_g16720, Cc11_g16760, Cc11_g16780, Cc11_g16790, Cc11_g16800, Cc11_g16810, Cc11_g16890, Cc11_g16900, Cc11_g16960, Cc11_g16980,
Cc11_g17000, Cc11_g17010, Cc11_g17060, Cc11_g17100, Cc11_g17110, Cc11_g17130, Cc11_g17140, Cc11_g17190, Cc11_g17210, Cc11_g17270, Cc11_g17280, Cc11_g17300, Cc11_g17310, Cc11_g17330, Cc11_g17340, Cc11_g17350, Cc11_g17360, Cc11_g17380, Cc11_g17440
